Organism: Nocardiopsis flavescens. Proteins placed by automatic annotation (unreviewed entries).

Member: 6-carboxytetrahydropterin synthase (EC 4.1.2.50). Genes: SAMN05421803_101444 (A0A1M6BR12)
  7,8-dihydroneopterin 3'-triphosphate + H2O = 6-carboxy-5,6,7,8-tetrahydropterin + triphosphate + acetaldehyde + 2 H(+) [RHEA:27966]

Pathway: 7-cyano-7-deazaguanine biosynthesis (purine metabolism) in Nocardiopsis flavescens.
